A KEGG organism pathway
Organism: Paraperibacillus esterisolvens (Prokaryotes > Bacteria > Bacilli > Paraperibacillus)
The steps and any description are KEGG's general ones. This genome's genes are matched to them by orthology.
Only part of this genome's gene assignments is listed here.

[Reaction sequence 1 (genes listed for only part of it)]
1. 2-Oxoglutarate + Enzyme N6-(lipoyl)lysine => [Dihydrolipoyllysine-residue succinyltransferase] S-succinyldihydrolipoyllysine. 2-Oxoglutarate + Thiamin diphosphate <=> 3-Carboxy-1-hydroxypropyl-ThPP + CO2 (R00621, EC 1.2.4.2). Catalysed by 2-oxoglutarate dehydrogenase E1 component: sucA (V1501_12980). Then: 3-Carboxy-1-hydroxypropyl-ThPP + Enzyme N6-(lipoyl)lysine <=> [Dihydrolipoyllysine-residue succinyltransferase] S-succinyldihydrolipoyllysine + Thiamin diphosphate (R03316, EC 1.2.4.2). Catalysed by 2-oxoglutarate dehydrogenase E1 component: sucA. Alternatively: 2-Oxoglutarate + Enzyme N6-(lipoyl)lysine <=> [Dihydrolipoyllysine-residue succinyltransferase] S-succinyldihydrolipoyllysine + CO2 (R01700, EC 1.2.4.2). Catalysed by 2-oxoglutarate dehydrogenase E1 component: sucA.
2. [Dihydrolipoyllysine-residue succinyltransferase] S-succinyldihydrolipoyllysine <=> Succinyl-CoA + Enzyme N6-(dihydrolipoyl)lysine. Succinyl-CoA + Enzyme N6-(dihydrolipoyl)lysine <=> CoA + [Dihydrolipoyllysine-residue succinyltransferase] S-succinyldihydrolipoyllysine (R02570, EC 2.3.1.61). Catalysed by 2-oxoglutarate dehydrogenase E2 component (dihydrolipoamide succinyltransferase): odhB (V1501_12975).
3. Enzyme N6-(dihydrolipoyl)lysine <=> Enzyme N6-(lipoyl)lysine. Reaction R07618.
4. Succinyl-CoA <=> Succinate. ATP + Succinate + CoA <=> ADP + Orthophosphate + Succinyl-CoA (R00405, EC 6.2.1.5). Catalysed by succinyl-CoA synthetase alpha subunit: sucD (V1501_07310); succinyl-CoA synthetase beta subunit: sucC (V1501_07305).
5. Succinate <=> Fumarate. Quinone + Succinate <=> Hydroquinone + Fumarate (R02164, EC 1.3.5.1). Catalysed by succinate dehydrogenase flavoprotein subunit: sdhA (V1501_16070); succinate dehydrogenase iron-sulfur subunit: sdhB (V1501_16065).
6. Fumarate <=> (S)-Malate. (S)-Malate <=> Fumarate + H2O (R01082, EC 4.2.1.2). Catalysed by fumarate hydratase, class II: fumC (V1501_04935).
7. (S)-Malate <=> Oxaloacetate. (S)-Malate + NAD+ <=> Oxaloacetate + NADH + H+ (R00342, EC 1.1.1.37). Catalysed by malate dehydrogenase: mdh (V1501_16300).

[Reaction sequence 2]
1. Oxaloacetate + Acetyl-CoA <=> Citrate. Citrate + CoA <=> Acetyl-CoA + H2O + Oxaloacetate (R00351, EC 2.3.3.5). Catalysed by 2-methylcitrate synthase: citZ (V1501_16310).
2. Citrate <=> Isocitrate. Citrate <=> cis-Aconitate + H2O (R01325, EC 4.2.1.3). Catalysed by aconitate hydratase A / 2-methylisocitrate dehydratase: acnA (V1501_10405). Then: Isocitrate <=> cis-Aconitate + H2O (R01900, EC 4.2.1.3). Catalysed by aconitate hydratase A / 2-methylisocitrate dehydratase: acnA. Alternatively: Citrate <=> Isocitrate (R01324, EC 4.2.1.3). Catalysed by aconitate hydratase A / 2-methylisocitrate dehydratase: acnA.
3. Isocitrate => 2-Oxoglutarate. Isocitrate + NADP+ <=> Oxalosuccinate + NADPH + H+ (R01899, EC 1.1.1.42). Catalysed by isocitrate dehydrogenase: icd (V1501_16305). Then: Oxalosuccinate <=> 2-Oxoglutarate + CO2 (R00268, EC 1.1.1.42). Catalysed by isocitrate dehydrogenase: icd. Alternatively: Isocitrate + NADP+ <=> 2-Oxoglutarate + CO2 + NADPH + H+ (R00267, EC 1.1.1.42). Catalysed by isocitrate dehydrogenase: icd.

[Further reactions]
- Pyruvate + Thiamin diphosphate => 2-(alpha-Hydroxyethyl)thiamine diphosphate. Pyruvate + Thiamin diphosphate <=> 2-(alpha-Hydroxyethyl)thiamine diphosphate + CO2 (R00014, EC 1.2.4.1). Catalysed by pyruvate dehydrogenase E1 component subunit alpha: pdhA (V1501_01845), pdhA (V1501_06555).
- 2-(alpha-Hydroxyethyl)thiamine diphosphate + Enzyme N6-(lipoyl)lysine <=> [Dihydrolipoyllysine-residue acetyltransferase] S-acetyldihydrolipoyllysine + Thiamin diphosphate (R03270, EC 1.2.4.1). Catalysed by pyruvate dehydrogenase E1 component subunit alpha: pdhA.
- [Dihydrolipoyllysine-residue acetyltransferase] S-acetyldihydrolipoyllysine <=> Acetyl-CoA + Enzyme N6-(dihydrolipoyl)lysine. Acetyl-CoA + Enzyme N6-(dihydrolipoyl)lysine <=> CoA + [Dihydrolipoyllysine-residue acetyltransferase] S-acetyldihydrolipoyllysine (R02569, EC 2.3.1.12). Catalysed by pyruvate dehydrogenase E2 component (dihydrolipoyllysine-residue acetyltransferase): V1501_06565.
- Oxaloacetate => Phosphoenolpyruvate. ATP + Oxaloacetate <=> ADP + Phosphoenolpyruvate + CO2 (R00341, EC 4.1.1.49). Catalysed by phosphoenolpyruvate carboxykinase (ATP): pckA (V1501_16925).
- Pyruvate => Oxaloacetate. ATP + Pyruvate + HCO3- <=> ADP + Orthophosphate + Oxaloacetate (R00344, EC 6.4.1.1). Catalysed by pyruvate carboxylase: pyc (V1501_06670).

Name of this pathway: Citrate cycle (TCA cycle) - Paraperibacillus esterisolvens
KEGG pathway pest00020
Class: Metabolism > Carbohydrate metabolism

[Modules complete in this genome]
- Citrate cycle, first carbon oxidation, oxaloacetate => 2-oxoglutarate (M00010)
- Citrate cycle, second carbon oxidation, 2-oxoglutarate => oxaloacetate (M00011)
- Gluconeogenesis, oxaloacetate => fructose-6P (M00003)
